Organism: Acidithiobacillus caldus ATCC 51756. Proteins placed by automatic annotation (unreviewed entries).

Member: cellulose synthase (UDP-forming) (EC 2.4.1.12). Genes: Acaty_c0519 (A0A059ZRW9), Acaty_m0060 (A0A059ZYV3)
  [(1->4)-beta-D-glucosyl](n) + UDP-alpha-D-glucose = [(1->4)-beta-D-glucosyl](n+1) + UDP + H(+) [RHEA:19929]
Other members. Genes: Acaty_c0518 (A0A059ZN17), Acaty_m0059 (A0A060A3E7)

Pathway: bacterial cellulose biosynthesis (glycan metabolism) in Acidithiobacillus caldus ATCC 51756.
